AGORA2 Bifidobacterium adolescentis ERR1022283: Thiamine metabolism
Organism: Bifidobacterium adolescentis ERR1022283
7 reactions and 8 genes.

1. thiazole phosphate synthesis
   ATP + L-cysteine + 1-deoxy-D-xylulose 5-phosphate + L-tyrosine => 4-Hydroxy-benzyl alcohol + 4-Methyl-5-(2-phosphoethyl)-thiazole + L-alanine + AMP + CO2 + H2O + H+ + Diphosphate  (cytosol)
   Genes: unknown genes and ERR1022283.contigs.RAST.CDS.1911 and unknown gene and ERR1022283.contigs.RAST.CDS.1912 and ERR1022283.contigs.RAST.CDS.1914

2. thiamine-phosphate diphosphorylase, EC 2.5.1.3
   2-Methyl-4-amino-5-hydroxymethylpyrimidine diphosphate + 4-Methyl-5-(2-phosphoethyl)-thiazole + H+ => Diphosphate + Thiamin monophosphate  (cytosol)
   Genes: ERR1022283.contigs.RAST.CDS.824

3. Thiamin Pyrophosphokinase (Ec 2.7.6.2)
   ATP + Thiamin => AMP + H+ + Thiamine diphosphate  (cytosol)
   Genes: ERR1022283.contigs.RAST.CDS.916

4. thiaminase, EC 3.5.99.2
   H2O + Thiamin => 4-Amino-5-hydroxymethyl-2-methylpyrimidine + 4-Methyl-5-(2-hydroxyethyl)-thiazole + H+  (cytosol)
   Genes: ERR1022283.contigs.RAST.CDS.693

5. hydroxymethylpyrimidine kinase (ATP), EC 2.7.1.49
   4-Amino-5-hydroxymethyl-2-methylpyrimidine + ATP => 4-Amino-2-methyl-5-phosphomethylpyrimidine + ADP + H+  (cytosol)
   Genes: ERR1022283.contigs.RAST.CDS.823

6. phosphomethylpyrimidine kinase, EC 2.7.4.7
   4-Amino-2-methyl-5-phosphomethylpyrimidine + ATP => 2-Methyl-4-amino-5-hydroxymethylpyrimidine diphosphate + ADP  (cytosol)
   Genes: ERR1022283.contigs.RAST.CDS.823

7. hydroxyethylthiazole kinase, EC 2.7.1.50
   4-Methyl-5-(2-hydroxyethyl)-thiazole + ATP => 4-Methyl-5-(2-phosphoethyl)-thiazole + ADP + H+  (cytosol)
   Genes: ERR1022283.contigs.RAST.CDS.825

Genes: ERR1022283.contigs.RAST.CDS.825, ERR1022283.contigs.RAST.CDS.823, ERR1022283.contigs.RAST.CDS.1911, ERR1022283.contigs.RAST.CDS.1912, ERR1022283.contigs.RAST.CDS.1914, ERR1022283.contigs.RAST.CDS.916, ERR1022283.contigs.RAST.CDS.693, ERR1022283.contigs.RAST.CDS.824